Organism: Lawsonibacter asaccharolyticus OA10, genome GCF_022453915.1 (Clostridia); 5 of 10 orthologous groups of one pathway present.

- PorA, Pyruvate:ferredoxin oxidoreductase or related 2-oxoacid:ferredoxin oxidoreductase, alpha subunit (COG0674; EC 1.2.7.1): L9O85_RS13055 (WP_050623376.1, 1211 aa)
  2 oxidized [2Fe-2S]-[ferredoxin] + pyruvate + CoA = 2 reduced [2Fe-2S]-[ferredoxin] + acetyl-CoA + CO2 + H(+)
- PorB, Pyruvate:ferredoxin oxidoreductase or related 2-oxoacid:ferredoxin oxidoreductase, beta subunit (COG1013; EC 1.2.7.1): L9O85_RS13055 (WP_050623376.1, 1211 aa)
  2 oxidized [2Fe-2S]-[ferredoxin] + pyruvate + CoA = 2 reduced [2Fe-2S]-[ferredoxin] + acetyl-CoA + CO2 + H(+)
- PorG, Pyruvate:ferredoxin oxidoreductase or related 2-oxoacid:ferredoxin oxidoreductase, gamma subunit (COG1014; EC 1.2.7.1): L9O85_RS08580 (WP_050624981.1, 190 aa), L9O85_RS13055 (WP_050623376.1, 1211 aa)
  2 oxidized [2Fe-2S]-[ferredoxin] + pyruvate + CoA = 2 reduced [2Fe-2S]-[ferredoxin] + acetyl-CoA + CO2 + H(+)
- PorD, Pyruvate:ferredoxin oxidoreductase or related 2-oxoacid:ferredoxin oxidoreductase, delta subunit (COG1144; EC 1.2.7.1): L9O85_RS13055 (WP_050623376.1, 1211 aa)
  2 oxidized [2Fe-2S]-[ferredoxin] + pyruvate + CoA = 2 reduced [2Fe-2S]-[ferredoxin] + acetyl-CoA + CO2 + H(+)
- PflD, Pyruvate-formate lyase (COG1882; EC 2.3.1.54): L9O85_RS01410 (WP_108981554.1, 743 aa)
  formate + acetyl-CoA = pyruvate + CoA
Not found in this genome: AcoB (COG0022), AceF (COG0508), AcoA (COG1071), AceE (COG2609), PDC1 (COG3961)

Pathway or system: Pyruvate oxidation.
